LOC106300628 targets
Brassica oleracea, PlantRegMap

Genes with the motif in their promoter (387):
LOC106303897, LOC106341614, LOC106313405, LOC106303720, LOC106319073, LOC106296103, LOC106331737, LOC106336575, LOC106336614, LOC106323208, LOC106309055, LOC106325642, LOC106330568, LOC106334732, LOC106342067, LOC106309939, LOC106313368, LOC106303765, LOC106332207, LOC106321873, LOC106318659, LOC106297492, LOC106300229, LOC106298957, LOC106328715,
LOC106327995, LOC106315147, LOC106342108, LOC106330004, LOC106329124, LOC106345118, LOC106324081, LOC106334708, LOC106314520, LOC106332861, LOC106299023, LOC106310637, LOC106318299, LOC106309854, LOC106308186, LOC106340248, LOC106314153, LOC106301174, LOC106295457, LOC106341051, LOC106295273, LOC106339490, LOC106304886, LOC106297298, LOC106323516,
LOC106314811, LOC106333838, LOC106324181, LOC106302273, LOC106317249, LOC106310236, LOC106334816, LOC106343892, LOC106336652, LOC106329507, LOC106328534, LOC106321703, LOC106339266, LOC106328230, LOC106329948, LOC106292939, LOC106307022, LOC106327370, LOC106299955, LOC106294993, LOC106314418, LOC106305124, LOC106311528, LOC106299210, LOC106309490,
LOC106342347, LOC106323896, LOC106299814, LOC106300050, LOC106329336, LOC106324066, LOC106302757, LOC106314973, LOC106329996, LOC106319948, LOC106319610, LOC106340203, LOC106296871, LOC106308136, LOC106304538, LOC106336040, LOC106341032, LOC106303669, TRNAP-AGG, LOC106296102, LOC106302267, LOC106293862, LOC106298155, LOC106339588, LOC106303108,
LOC106316128, LOC106294128, LOC106294154, LOC106326858, LOC106316901, LOC106295625, LOC106306011, LOC106344475, LOC106296989, LOC106319487, LOC106307776, LOC106309240, LOC106313815, LOC106342471, LOC106315849, LOC106340927, LOC106303617, LOC106327626, LOC106333540, LOC106319979, LOC106339348, LOC106332155, LOC106297246, LOC106320761, LOC106307744,
LOC106324133, LOC106340584, LOC106304046, LOC106304026, LOC106335997, LOC106325964, LOC106324933, LOC106332548, LOC106293747, LOC106309826, TRNAV-AAC, LOC106321592, LOC106301380, LOC106301989, LOC106325137, LOC106304976, LOC106306025, LOC106324041, TRNAG-UCC, LOC106296950, LOC106302902, LOC106300318, LOC106298106, LOC106295991, LOC106335563,
LOC106313470, LOC106296410, LOC106328359, LOC106296538, LOC106341781, LOC106340061, LOC106297501, LOC106304924, LOC106318534, LOC106322791, LOC106334471, LOC106317000, LOC106344932, LOC106293481, LOC106307500, LOC106296492, LOC106301990, TRNAG-GCC, LOC106304912, LOC106339402, LOC106315778, LOC106302861, LOC106295142, LOC106303823, LOC106329107,
LOC106303103, LOC106331782, LOC106339605, LOC106319488, LOC106292781, LOC106300143, LOC106304172, LOC106331342, LOC106333632, LOC106292261, LOC106301892, LOC106338623, LOC106327127, TRNAM-CAU, LOC106344936, LOC106312809, LOC106340658, LOC106335036, LOC106297682, LOC106303946, LOC106314497, LOC106310400, LOC106330141, LOC106308033, LOC106302440,
LOC106306321, LOC106318287, LOC106331324, LOC106339591, LOC106293221, LOC106326892, LOC106323551, LOC106332696, LOC106335638, LOC106335875, LOC106319225, LOC106337621, LOC106327681, LOC106310412, LOC106307722, LOC106313048, LOC106342199, LOC106300753, LOC106319968, LOC106298295, LOC106330869, LOC106332977, LOC106316862, LOC106332437, LOC106311386,
LOC106334137, LOC106293966, LOC106307669, LOC106301799, LOC106310017, LOC106336581, LOC106343382, LOC106334800, LOC106323553, LOC106341946, LOC106329943, LOC106316228, LOC106296156, LOC106328043, LOC106329146, LOC106311590, LOC106305592, LOC106310010, LOC106318941, LOC106324143, LOC106307909, LOC106343403, LOC106294792, LOC106301778, LOC106313856,
LOC106325777, LOC106318764, LOC106342538, LOC106329255, LOC106318689, LOC106292926, LOC106301575, LOC106323509, LOC106292485, LOC106300403, LOC106340475, LOC106319590, TRNAR-ACG, LOC106329680, LOC106329555, LOC106305961, LOC106310918, LOC106297488, LOC106313947, LOC106343906, LOC106304528, LOC106330616, LOC106292650, LOC106329130, LOC106318334,
LOC106339288, LOC106296700, LOC106338660, LOC106327557, LOC106314301, LOC106323764, LOC106324641, LOC106301359, LOC106319141, LOC106340719, LOC106333573, LOC106300008, LOC106342850, LOC106331783, LOC106317734, LOC106343303, LOC106336152, LOC106309006, LOC106309011, LOC106315886, LOC106335916, LOC106343428, LOC106341368, LOC106320817, LOC106317029,
LOC106338315, LOC106310337, LOC106314592, LOC106300382, LOC106315160, LOC106317367, LOC106316697, LOC106316611, LOC106319909, LOC106302244, LOC106304487, LOC106326201, LOC106309558, LOC106325818, LOC106342964, LOC106342137, LOC106292634, LOC106296153, LOC106319730, LOC106344787, LOC106341564, LOC106304913, LOC106305655, LOC106332523, LOC106314614,
LOC106313683, LOC106336361, LOC106316800, LOC106335954, LOC106302479, LOC106327139, LOC106317962, LOC106334032, LOC106312900, LOC106303069, LOC106326465, LOC106325491, LOC106334122, LOC106302203, LOC106344043, LOC106308324, LOC106322436, LOC106296883, LOC106317079, LOC106297523, LOC106337630, LOC106316568, LOC106319425, LOC106322435, LOC106297610,
LOC106307089, LOC106303481, LOC106293426, LOC106322307, LOC106298544, LOC106343154, LOC106330751, LOC106330854, LOC106337026, LOC106318999, LOC106309924, LOC106305188, LOC106302901, LOC106312424, LOC106343722, LOC106293928, LOC106294854, LOC106341855, LOC106330927, LOC106338164, LOC106317714, LOC106315988, LOC106306123, LOC106312561, LOC106297056,
LOC106340254, LOC106302693, LOC106316796, LOC106297754, LOC106327374, LOC106309510, LOC106340628, LOC106333900, LOC106306151, LOC106330976, LOC106328067, LOC106305278
